Pathway: Phenylalanine metabolism - Bacillus rossius redtenbacheri
KEGG pathway bror00360
Organism: Bacillus rossius redtenbacheri (Eukaryotes > Animals > Insects > other Insecta)
Projected from a reference pathway through KEGG orthologs, so not all of it need apply to this organism.
Class: Metabolism > Amino acid metabolism

Reactions
Phenylpyruvate <=> L-Phenylalanine. L-Phenylalanine + 2-Oxoglutarate <=> Phenylpyruvate + L-Glutamate (R00694, EC 2.6.1.1, 2.6.1.5). Catalysed by tyrosine aminotransferase: Tat (134539100); aspartate aminotransferase, cytoplasmic: 134540834, Got1 (134539030); aspartate aminotransferase, mitochondrial: Got2 (134530742).
Phenylpyruvate => 2-Hydroxyphenylacetate. Phenylpyruvate + Oxygen <=> 2-Hydroxyphenylacetate + CO2 (R01372, EC 1.13.11.27). Catalysed by 4-hydroxyphenylpyruvate dioxygenase: 134542120.
Phenylacetaldehyde <=> Phenylacetic acid. Phenylacetaldehyde + NAD+ + H2O <=> Phenylacetic acid + NADH + H+ (R02536, EC 1.2.1.5). Catalysed by aldehyde dehydrogenase (NAD(P)+): Aldh-III (134542173).
Phenylacetaldehyde <=> Phenylacetic acid. Phenylacetaldehyde + NADP+ + H2O <=> Phenylacetic acid + NADPH + H+ (R02537, EC 1.2.1.5). Catalysed by aldehyde dehydrogenase (NAD(P)+): Aldh-III.
Phenylpyruvate <=> 2-Hydroxy-3-phenylpropenoate (R01378, EC 5.3.2.1). Catalysed by phenylpyruvate tautomerase: 134540770.
L-Phenylalanine => Phenethylamine. L-Phenylalanine <=> Phenethylamine + CO2 (R00699, EC 4.1.1.28). Catalysed by aromatic-L-amino-acid/L-tryptophan decarboxylase: 134531253, 134531261.
Phenethylamine <=> Phenylacetaldehyde. Phenethylamine + Oxygen + H2O <=> Phenylacetaldehyde + Ammonia + Hydrogen peroxide (R02613, EC 1.4.3.4). Catalysed by monoamine oxidase: 134537441.
L-Phenylalanine => L-Tyrosine. Tetrahydrobiopterin + L-Phenylalanine + Oxygen <=> Dihydrobiopterin + L-Tyrosine + H2O (R01795, EC 1.14.16.1). Catalysed by phenylalanine-4-hydroxylase: 134534259, 134534262.

Compounds on the reference map, across all species
Pyruvate; Acetyl-CoA; Succinate; L-Phenylalanine; L-Tyrosine; Acetaldehyde; Succinyl-CoA; Fumarate; Phenylpyruvate; trans-Cinnamate; Benzoyl-CoA; Phenylacetyl-CoA; 2-Hydroxy-2,4-pentadienoate; Phenylacetaldehyde; 4-Hydroxyphenylacetate; 3-(2-Hydroxyphenyl)propanoate; trans-2-Hydroxycinnamate; alpha-Oxo-benzeneacetic acid; 3-Oxoadipyl-CoA; D-Phenylalanine; 2-Phenylacetamide; 2-Hydroxy-3-phenylpropenoate; N-Acetyl-L-phenylalanine; 4-Hydroxy-2-oxopentanoate; 3-(2,3-Dihydroxyphenyl)propanoate; Phenylacetylglutamine; 2-Hydroxy-6-oxonona-2,4-diene-1,9-dioate; Phenethylamine; 3-Hydroxyphenylacetate; Phenylacetylglycine; Phenyllactate; Phenylpropanoate; 2-Hydroxyphenylacetate; Phenylethyl alcohol; 2,6-Dihydroxyphenylacetate; Phenylacetic acid; 3-(3-Hydroxyphenyl)propanoic acid; cis-3-(Carboxy-ethyl)-3,5-cyclo-hexadiene-1,2-diol; trans-3-Hydroxycinnamate; cis-3-(3-Carboxyethenyl)-3,5-cyclohexadiene-1,2-diol; trans-2,3-Dihydroxycinnamate; 2-Hydroxy-6-ketononatrienedioate; 5-Carboxy-2-pentenoyl-CoA; (3S)-3-Hydroxyadipyl-CoA; Phenylglyoxylyl-CoA; 3-Oxo-5,6-dehydrosuberyl-CoA; 3-Oxo-5,6-dehydrosuberyl-CoA semialdehyde; 2-Oxepin-2(3H)-ylideneacetyl-CoA; 2-(1,2-Epoxy-1,2-dihydrophenyl)acetyl-CoA

Related pathways
Glycolysis / Gluconeogenesis; Citrate cycle (TCA cycle); Tyrosine metabolism; Phenylalanine, tyrosine and tryptophan biosynthesis
